Organism: Elaeis guineensis
Source: MapMan bin assignment (PLAZA 5.0)

Genes assigned to this bin (2):
- p5.00_sc00209_p0026
- p5.00_sc00149_p0048

MapMan bin: RNA processing > RNA 5'-end capping > mRNA capping enzyme
Identifier: 16.1.1
Parent bin: RNA processing > RNA 5'-end capping
